Organism: Pseudoalteromonas tunicata D2. Proteins placed by automatic annotation (unreviewed entries).

Sub-pathway: lipid IV(A) from (3R)-3-hydroxytetradecanoyl-[acyl-carrier-protein] and UDP-N-acetyl-alpha-D-glucosamine
Step 1 of 6: acyl-[acyl-carrier-protein]--UDP-N-acetylglucosamine O-acyltransferase (EC 2.3.1.129). Genes: lpxA (PTD2_11284, A4C5Z1)
  a (3R)-hydroxyacyl-[ACP] + UDP-N-acetyl-alpha-D-glucosamine = a UDP-3-O-[(3R)-3-hydroxyacyl]-N-acetyl-alpha-D-glucosamine + holo-[ACP] [RHEA:67812]
Step 2 of 6: UDP-3-O-acyl-N-acetylglucosamine deacetylase (EC 3.5.1.108). Genes: lpxC (PTD2_07389, A4C8D3)
  a UDP-3-O-[(3R)-3-hydroxyacyl]-N-acetyl-alpha-D-glucosamine + H2O = a UDP-3-O-[(3R)-3-hydroxyacyl]-alpha-D-glucosamine + acetate [RHEA:67816]
Step 4 of 6: UDP-2,3-diacylglucosamine diphosphatase (EC 3.6.1.54). Genes: lpxH (PTD2_15482, A4CD11)
  UDP-2-N,3-O-bis[(3R)-3-hydroxytetradecanoyl]-alpha-D-glucosamine + H2O = 2-N,3-O-bis[(3R)-3-hydroxytetradecanoyl]-alpha-D-glucosaminyl 1-phosphate + UMP + 2 H(+) [RHEA:25213]
Step 6 of 6: tetraacyldisaccharide 4'-kinase (EC 2.7.1.130). Genes: lpxK (PTD2_19235, A4CCA0)
  a lipid A disaccharide + ATP = a lipid IVA + ADP + H(+) [RHEA:67840]

Pathway: lipid IV(A) biosynthesis (glycolipid biosynthesis) in Pseudoalteromonas tunicata D2.
